Pyridoxine 5'-phosphate biosynthesis in Variovorax paradoxus

Class: Cofactor biosynthesis. Proteins placed by automatic annotation (unreviewed entries).

Sub-pathway: pyridoxine 5'-phosphate from D-erythrose 4-phosphate
Step 3 of 5: phosphoserine transaminase (EC 2.6.1.52). Genes: serC (VPARA_37890, A0A0H2LZ65)
  O-phospho-L-serine + 2-oxoglutarate = 3-phosphooxypyruvate + L-glutamate [RHEA:14329]
  4-(phosphooxy)-L-threonine + 2-oxoglutarate = (R)-3-hydroxy-2-oxo-4-phosphooxybutanoate + L-glutamate [RHEA:16573]
Step 5 of 5: pyridoxine 5'-phosphate synthase (EC 2.6.99.2). Genes: pdxJ (VPARA_33050, A0A0H2LZH7)
  3-amino-2-oxopropyl phosphate + 1-deoxy-D-xylulose 5-phosphate = pyridoxine 5'-phosphate + phosphate + 2 H2O + H(+) [RHEA:15265]
